A KEGG organism pathway
Organism: Janibacter melonis (Prokaryotes > Bacteria > Actinomycetota > Janibacter)
Derived from the reference map by orthology, which does not show that the pathway is active here.

## Reactions
* 2-Oxoglutarate + Taurine => L-Glutamate + Sulfoacetaldehyde. Taurine + 2-Oxoglutarate <=> Sulfoacetaldehyde + L-Glutamate (R01684, EC 2.6.1.55). Catalysed by taurine---2-oxoglutarate transaminase: EEW87_000570.
* L-Glutamate => 2-Oxoglutarate. L-Glutamate + NAD+ + H2O <=> 2-Oxoglutarate + Ammonia + NADH + H+ (R00243, EC 1.4.1.2). Catalysed by glutamate dehydrogenase: EEW87_004145.
* Taurine => 5-L-Glutamyl-taurine. (5-L-Glutamyl)-peptide + Taurine <=> Peptide + 5-L-Glutamyl-taurine (R01687, EC 2.3.2.2). Catalysed by gamma-glutamyltranspeptidase / glutathione hydrolase: EEW87_000345, ggt (EEW87_011035), EEW87_015040.
* L-Alanine <=> Pyruvate. L-Alanine + NAD+ + H2O <=> Pyruvate + Ammonia + NADH + H+ (R00396, EC 1.4.1.1). Catalysed by alanine dehydrogenase: ald (EEW87_007790).

The pathway described above: Taurine and hypotaurine metabolism - Janibacter melonis
KEGG pathway jme00430
Class: Metabolism > Metabolism of other amino acids
